Organism: Aphanomyces invadans. Proteins placed by automatic annotation (unreviewed entries).

Sub-pathway: glutathione from L-cysteine and L-glutamate
Step 1 of 2: glutamate--cysteine ligase (EC 6.3.2.2). Genes: DYB32_004156 (A0A3R6Z5A4)
  L-cysteine + L-glutamate + ATP = gamma-L-glutamyl-L-cysteine + ADP + phosphate + H(+) [RHEA:13285]

Pathway: glutathione biosynthesis (sulfur metabolism) in Aphanomyces invadans.
